EMBL GEMs Agromyces aureus AR33: Lipids
Organism: Agromyces aureus AR33
5 reactions and 2 genes.
The model file names no subsystems; reactions are grouped by the subsystem or pathway that their identifiers have in BiGG, VMH, KEGG or MetaCyc, so a group may be only a fragment of its pathway.

1. Acetyl CoA C acyltransferase  decanoyl CoA (ACACT5r_1), EC 2.3.1.16
   Acetyl-CoA + Decanoyl CoA ⇌ 3-Oxododecanoyl-CoA + Coenzyme A  (cytosol)

2. Acetyl CoA C acyltransferase  dodecanoyl CoA (ACACT6r_1)
   Acetyl-CoA + Dodecanoyl CoA n C120CoA ⇌ 3-Oxotetradecanoyl-CoA + Coenzyme A  (cytosol)

3. Acyl CoA dehydrogenase  2 methylbutnoyl CoA (ACOAD20), EC 1.3.99.2
   O2 + 2 2-Methylbutanoyl-CoA → 2 H2O + 2 Trans-2-Methylbut-2-enoyl-CoA  (cytosol)
   Genes: WP_067874587.1 or WP_067877708.1

4. Acyl CoA dehydrogenase  decanoyl CoA (ACOAD4_1), EC 1.1.1, 1.3.99.3
   Nicotinamide adenine dinucleotide + Decanoyl CoA ⇌ Trans-Dec-2-enoyl-CoA + H+ + Nicotinamide adenine dinucleotide - reduced  (cytosol)
   Genes: WP_067877708.1

5. Acyl CoA dehydrogenase  dodecanoyl CoA (ACOAD5_1)
   Nicotinamide adenine dinucleotide + Dodecanoyl CoA n C120CoA ⇌ H+ + Nicotinamide adenine dinucleotide - reduced + Trans Dodec 2 enoyl CoA  (cytosol)
   Genes: WP_067877708.1